Organism: Streptomyces violaceusniger. Proteins placed by automatic annotation (unreviewed entries).

Sub-pathway: acetyl-CoA from acetate
Step 1 of 2: acetate kinase (EC 2.7.2.1). Genes: ackA (SVIO_073650, A0A4D4L6G0)
  acetate + ATP = acetyl phosphate + ADP [RHEA:11352]

Pathway: acetyl-CoA biosynthesis (metabolic intermediate biosynthesis) in Streptomyces violaceusniger.
